MapMan bin: Cell wall organisation > cutin and suberin > cuticular lipid formation > acyl-reduction pathway > wax ester synthase and diacylglycerol acyltransferase
Species: Quercus lobata
Database: MapMan bin assignment (PLAZA 5.0)
Identifier: 21.9.1.6.2
Parent bin: Cell wall organisation > cutin and suberin > cuticular lipid formation > acyl-reduction pathway

Genes assigned to this bin (3):
- LOC115959162 (O-acyltransferase WSD1-like)
- LOC115959218 (O-acyltransferase WSD1-like)
- LOC115986927 (O-acyltransferase WSD1-like)
